A KEGG organism pathway
Organism: Embiotoca jacksoni (black perch) (Eukaryotes > Animals > Fishes > other Teleostei)
The steps and any description are KEGG's general ones. This genome's genes are matched to them by orthology.

Reactions:
Ammonia => Carbamoyl phosphate. 2 ATP + Ammonia + CO2 + H2O <=> 2 ADP + Orthophosphate + Carbamoyl phosphate (R00149, EC 6.3.4.16). Catalysed by carbamoyl-phosphate synthase (ammonia): cps1 (138201249).
Ammonia => L-Glutamine. ATP + L-Glutamate + Ammonia <=> ADP + Orthophosphate + L-Glutamine (R00253, EC 6.3.1.2). Catalysed by glutamine synthetase: glulb (138199052), 138202967, 138204229.
L-Glutamate <=> Ammonia. L-Glutamate + NAD+ + H2O <=> 2-Oxoglutarate + Ammonia + NADH + H+ (R00243, EC 1.4.1.3). Catalysed by glutamate dehydrogenase (NAD(P)+): glud1b (138204804), glud1a (138215147).
L-Glutamate <=> Ammonia. L-Glutamate + NADP+ + H2O <=> 2-Oxoglutarate + Ammonia + NADPH + H+ (R00248, EC 1.4.1.3). Catalysed by glutamate dehydrogenase (NAD(P)+): glud1b, glud1a.
CO2 => HCO3-. HCO3- + H+ <=> CO2 + H2O (R10092, EC 4.2.1.1). Catalysed by carbonic anhydrase: ca6 (138193310), ca14 (138194180), car15 (138200679), ca12 (138205802), ca5a (138212440), ca8 (138212743), ca7 (138212980); carbonic anhydrase 2: 138204435, cahz (138212745); carbonic anhydrase 4: ca4c (138195988), ca4a (138196705), ca15b (138202025), 138202026.

The pathway described above: Nitrogen metabolism - Embiotoca jacksoni (black perch)
KEGG pathway eja00910
Class: Metabolism > Energy metabolism
